A KEGG organism pathway
Organism: Desulfuromonas sp. DDH964 (Prokaryotes > Bacteria > Thermodesulfobacteriota > Desulfuromonas)
Genes are placed on KEGG's reference pathway by orthology. The organism may not use every step.

Reaction sequence 1
(1) Pantothenate => D-4'-Phosphopantothenate. ATP + Pantothenate <=> ADP + D-4'-Phosphopantothenate (R03018, EC 2.7.1.33). Catalysed by type III pantothenate kinase: DBW_1317.
(2) D-4'-Phosphopantothenate => (R)-4'-Phosphopantothenoyl-L-cysteine. CTP + D-4'-Phosphopantothenate + L-Cysteine <=> CMP + Diphosphate + (R)-4'-Phosphopantothenoyl-L-cysteine (R04231, EC 6.3.2.5). Catalysed by phosphopantothenoylcysteine decarboxylase / phosphopantothenate---cysteine ligase: DBW_1612.
(3) (R)-4'-Phosphopantothenoyl-L-cysteine => Pantetheine 4'-phosphate. (R)-4'-Phosphopantothenoyl-L-cysteine <=> Pantetheine 4'-phosphate + CO2 (R03269, EC 4.1.1.36). Catalysed by phosphopantothenoylcysteine decarboxylase / phosphopantothenate---cysteine ligase: DBW_1612.
(4) Pantetheine 4'-phosphate <=> Dephospho-CoA. ATP + Pantetheine 4'-phosphate <=> Diphosphate + Dephospho-CoA (R03035, EC 2.7.7.3). Catalysed by pantetheine-phosphate adenylyltransferase: DBW_1953.
(5) Dephospho-CoA => CoA. ATP + Dephospho-CoA <=> ADP + CoA (R00130, EC 2.7.1.24). Catalysed by dephospho-CoA kinase: DBW_0937.

Reaction sequence 2 (genes listed for only part of it)
(1) L-Valine <=> 3-Methyl-2-oxobutanoic acid. L-Valine + 2-Oxoglutarate <=> 3-Methyl-2-oxobutanoic acid + L-Glutamate (R01214, EC 2.6.1.42). Catalysed by branched-chain amino acid aminotransferase: DBW_0791.
(2) 3-Methyl-2-oxobutanoic acid => 2-Dehydropantoate. 5,10-Methylenetetrahydrofolate + 3-Methyl-2-oxobutanoic acid + H2O <=> Tetrahydrofolate + 2-Dehydropantoate (R01226, EC 2.1.2.11). Catalysed by 3-methyl-2-oxobutanoate hydroxymethyltransferase: DBW_2049.
(3) 2-Dehydropantoate <=> (R)-Pantoate. (R)-Pantoate + NADP+ <=> 2-Dehydropantoate + NADPH + H+ (R02472, EC 1.1.1.169). Catalysed by 2-dehydropantoate 2-reductase: DBW_1254.
(4) New starting compound: L-Aspartate => beta-Alanine. Reaction R00489. No gene is listed for this step.
(5) (R)-Pantoate + beta-Alanine => Pantothenate. ATP + (R)-Pantoate + beta-Alanine <=> AMP + Diphosphate + Pantothenate (R02473, EC 6.3.2.1). Catalysed by pantoate--beta-alanine ligase: DBW_2048.

Further reactions
Pantetheine 4'-phosphate <=> Dephospho-CoA. Dephospho-CoA + H2O <=> Pantetheine 4'-phosphate + AMP (R03036, EC 3.6.1.9). Catalysed by nucleoside triphosphate diphosphatase: DBW_1814.
CoA + Apo-[acyl-carrier protein] => Acyl-carrier protein + Adenosine 3',5'-bisphosphate. CoA + Apo-[acyl-carrier protein] <=> Adenosine 3',5'-bisphosphate + Acyl-carrier protein (R01625, EC 2.7.8.7, 2.7.8.-). Catalysed by holo-[acyl-carrier protein] synthase: DBW_1232; 4'-phosphopantetheinyl transferase: sfp (DBW_0732).
Acyl-carrier protein => Pantetheine 4'-phosphate + Apo-[acyl-carrier protein]. Acyl-carrier protein + H2O <=> Pantetheine 4'-phosphate + Apo-[acyl-carrier protein] (R01623, EC 3.1.4.14). Catalysed by acyl carrier protein phosphodiesterase: DBW_2471.
Pyruvate => (S)-2-Acetolactate. (S)-2-Acetolactate + CO2 <=> 2 Pyruvate (R00226, EC 2.2.1.6). Catalysed by acetolactate synthase I/II/III large subunit: DBW_0807, DBW_2197; acetolactate synthase I/III small subunit: DBW_0806, DBW_2196.
(S)-2-Acetolactate => (R)-2,3-Dihydroxy-3-methylbutanoate. (R)-2,3-Dihydroxy-3-methylbutanoate + NADP+ <=> (S)-2-Acetolactate + NADPH + H+ (R04439, EC 1.1.1.86). Catalysed by ketol-acid reductoisomerase: DBW_2195.
(R)-2,3-Dihydroxy-3-methylbutanoate => 3-Methyl-2-oxobutanoic acid. (R)-2,3-Dihydroxy-3-methylbutanoate <=> 3-Methyl-2-oxobutanoic acid + H2O (R04441, EC 4.2.1.9). Catalysed by dihydroxy-acid dehydratase: DBW_0805, DBW_2198.
Pantetheine => Pantetheine 4'-phosphate. ATP + Pantetheine <=> ADP + Pantetheine 4'-phosphate (R02971, EC 2.7.1.33). Catalysed by type III pantothenate kinase: DBW_1317.
N-((R)-Pantothenoyl)-L-cysteine => (R)-4'-Phosphopantothenoyl-L-cysteine. ATP + N-((R)-Pantothenoyl)-L-cysteine <=> ADP + (R)-4'-Phosphopantothenoyl-L-cysteine (R04391, EC 2.7.1.33). Catalysed by type III pantothenate kinase: DBW_1317.

Name of this pathway: Pantothenate and CoA biosynthesis - Desulfuromonas sp. DDH964
KEGG pathway deu00770
Class: Metabolism > Metabolism of cofactors and vitamins

Modules complete in this genome
Valine/isoleucine biosynthesis, pyruvate => valine / 2-oxobutanoate => isoleucine (M00019)
Coenzyme A biosynthesis, pantothenate => CoA (M00120)
